Thiamine biosynthesis in Anaerocolumna cellulosilytica SN021

Genome GCF_014218335.1 (Clostridia); 7 of 11 orthologous groups present.

- ThiC, 4-amino-2-methyl-5-hydroxymethylpyrimidine (HMP) synthase ThiC (COG0422; EC 4.1.99.17): acsn021_RS03470 (WP_184095832.1, 435 aa)
- ThiD, Hydroxymethylpyrimidine/phosphomethylpyrimidine kinase (COG0351; EC 2.7.1.49;EC 2.7.4.7): acsn021_RS03475 (WP_184095830.1, 261 aa)
- ThiE, Thiamine monophosphate synthase (COG0352; EC 2.5.1.3): acsn021_RS03460 (WP_184095836.1, 209 aa)
- ThiI, Adenylyl- and sulfurtransferase ThiI (COG0301; EC 2.8.1.4): acsn021_RS12580 (WP_184088706.1, 391 aa)
- ThiH, 2-iminoacetate synthase ThiH (COG1060; EC 4.1.99.19): acsn021_RS04370 (WP_184090241.1, 472 aa)
- ThiM, Hydroxyethylthiazole kinase (COG2145; EC 2.7.1.50): acsn021_RS03465 (WP_184095834.1, 272 aa)
- ThiN, Thiamine pyrophosphokinase (COG1564; EC 2.7.6.2): acsn021_RS14260 (WP_184093972.1, 217 aa)
Not found in this genome: ThiS (COG2104), ThiG (COG2022), ThiL (COG0611), ThiR (COG1992)
